Organism: Triticum dicoccoides
Source: MapMan bin assignment (PLAZA 5.0)

Genes assigned to this bin (8):
GNL2, LOC119274971, LOC119302909, LOC119311592, TRIDC3AG011910, TRIDC3BG041220, TRIDC4AG045350, TRIDC4BG003280

MapMan bin: Vesicle trafficking > post-Golgi trafficking > coat protein recruiting > ARF-GTPase guanyl-nucleotide exchange > ARF-GEF factor (GBF)
Identifier: 22.3.2.2.1
Parent bin: Vesicle trafficking > post-Golgi trafficking > coat protein recruiting > ARF-GTPase guanyl-nucleotide exchange
